Organism: Spirodela polyrhiza
Source: MapMan bin assignment (MapMan store resource 545)

Lysine decarboxylase (1):
spipo9g0068800

MapMan bin: Polyamine metabolism > cadaverine biosynthesis
Identifier: 8.3
Parent bin: Polyamine metabolism
Child terms with annotated genes: Polyamine metabolism > cadaverine biosynthesis > lysine decarboxylase (1)
